A KEGG organism pathway
Organism: Oceanispirochaeta crateris (Prokaryotes > Bacteria > Spirochaetota > Oceanispirochaeta)
Projected from a reference pathway through KEGG orthologs, so not all of it need apply to this organism.

## Interactions and regulation (reference wiring, genes placed by orthology)
  Key: -> activation, -| inhibition, => induced expression, =| repressed expression, --- binding, -+- dissociation, ..> indirect effect, -/- lost interaction, ... state change.
  EXM22_00335 [acrA] group (EXM22_00335 [acrA], EXM22_03415 [acrA], EXM22_10950 [acrA], EXM22_11935 [acrA], EXM22_12950 [acrA]) --- EXM22_00330 [acrB] group (EXM22_00330 [acrB], EXM22_03410 [acrB], EXM22_10945 [acrB], EXM22_12955 [acrB])
  the complex of EXM22_00335 [acrA] group + EXM22_00330 [acrB] group --- EXM22_03405 [tolC] group (EXM22_03405 [tolC], EXM22_04305 [tolC], EXM22_10955 [tolC], EXM22_12945 [tolC])

## Genes
  EXM22_00335: efflux RND transporter periplasmic adaptor subunit [K03585]
  EXM22_03415: efflux RND transporter periplasmic adaptor subunit [K03585]
  EXM22_10950: efflux RND transporter periplasmic adaptor subunit [K03585]
  EXM22_11935: efflux RND transporter periplasmic adaptor subunit [K03585]
  EXM22_12950: efflux RND transporter periplasmic adaptor subunit [K03585]
  EXM22_03405: TolC family protein [K12340]
  EXM22_04305: TolC family protein [K12340]
  EXM22_10955: TolC family protein [K12340]
  EXM22_12945: TolC family protein [K12340]
  EXM22_02385: hypothetical protein [K12962]
  EXM22_00330: efflux RND transporter permease subunit [K18138]
  EXM22_03410: efflux RND transporter permease subunit [K18138]
  EXM22_10945: efflux RND transporter permease subunit [K18138]
  EXM22_12955: efflux RND transporter permease subunit [K18138]

This pathway is Cationic antimicrobial peptide (CAMP) resistance - Oceanispirochaeta crateris.
KEGG pathway ock01503
Class: Human Diseases > Drug resistance: antimicrobial

Cationic antimicrobial peptides (CAMPs) play an important role in host defense against microbial infection and are key components of the innate immune response. These are found among all classes of life ranging from prokaryotes to humans. In addition to the natural peptides, thousands of synthetic variants have been produced. CAMPs weaken the integrity of the bacterial inner and outer membranes and subsequently kill bacterial cells. On the other hand, bacteria have developed a number of mechanisms against CAMPs. These resistance mechanisms include decreased affinity to CAMPs by substitution of anionic cell surface constituents with cationic molecules; biosynthesis and crosslinking of cell envelope components; external trapping mechanisms that bind or neutralize the CAMPs by direct secretion of proteins, or the release of CAMPs binding molecules from the host cell surface; membrane efflux pumps; and production of peptidases.
